mmsyn_V5_bmb_sw_exnh3 (BeeAnka/EFMlrs): Transport
Organism: synthetic bacterium JCVI-Syn3A
55 reactions and 41 genes.
The model file names no subsystems; reactions are grouped by the subsystem or pathway that their identifiers have in BiGG, VMH, KEGG or MetaCyc, so a group may be only a fragment of its pathway.

1. ATPase
   ATP [cytosol] + H2O [cytosol] + 3 H+ [cytosol] => ADP [cytosol] + 4 H+ [extracellular space] + Phosphate [cytosol]
   Genes: MMSYN1_0789 and MMSYN1_0790 and MMSYN1_0791 and MMSYN1_0792 and MMSYN1_0793 and MMSYN1_0794 and MMSYN1_0795 and MMSYN1_0796

2. D-glucose transport via PEP:Pyr PTS
   D-Glucose [extracellular space] + Phosphoenolpyruvate [cytosol] => D-Glucose 6-phosphate [cytosol] + Pyruvate [cytosol]
   Genes: MMSYN1_0233 and MMSYN1_0694 and MMSYN1_0234 and MMSYN1_0779

3. ACt
   Acetate [cytosol] + H+ [cytosol] => Acetate [extracellular space] + H+ [extracellular space]

4. FAt
   fatty acid [extracellular space] => fatty acid [cytosol]

5. CHOLt
   cholesterol [extracellular space] => cholesterol [cytosol]

6. TAGt
   triacylglycerol [extracellular space] => triacylglycerol [cytosol]

7. RIBFLVabc
   ATP [cytosol] + H2O [cytosol] + riboflavin [extracellular space] => ADP [cytosol] + H+ [cytosol] + Phosphate [cytosol] + Riboflavin [cytosol]
   Genes: MMSYN1_0641 and MMSYN1_0642 and MMSYN1_0643 and MMSYN1_0877

8. P5Pabc
   ATP [cytosol] + H2O [cytosol] + pyridoxal phosphate [extracellular space] => ADP [cytosol] + H+ [cytosol] + Phosphate [cytosol] + pyridoxal phosphate [cytosol]
   Genes: MMSYN1_0641 and MMSYN1_0642 and MMSYN1_0643 and MMSYN1_0345

9. 5FTHFabc
   5-formyltetrahydrofolate [extracellular space] + ATP [cytosol] + H2O [cytosol] => 5-Formyltetrahydrofolate [cytosol] + ADP [cytosol] + H+ [cytosol] + Phosphate [cytosol]
   Genes: MMSYN1_0641 and MMSYN1_0642 and MMSYN1_0643 and MMSYN1_0822

10. COAabc
   ATP [cytosol] + CoA [extracellular space] + H2O [cytosol] => ADP [cytosol] + CoA [cytosol] + H+ [cytosol] + Phosphate [cytosol]
   Genes: MMSYN1_0641 and MMSYN1_0642 and MMSYN1_0643 and MMSYN1_0836

11. THMPPabc
   ATP [cytosol] + H2O [cytosol] + thiamin diphosphate [extracellular space] => ADP [cytosol] + H+ [cytosol] + Phosphate [cytosol] + thiamin diphosphate [cytosol]
   Genes: MMSYN1_0706 and MMSYN1_0707 and MMSYN1_0708

12. SPRMabc
   ATP [cytosol] + H2O [cytosol] + spermine [extracellular space] => ADP [cytosol] + H+ [cytosol] + Phosphate [cytosol] + spermine [cytosol]
   Genes: MMSYN1_0195 and MMSYN1_0196 and MMSYN1_0197

13. DCYTabc
   ATP [cytosol] + Deoxycytidine [extracellular space] + H2O [cytosol] => ADP [cytosol] + Deoxycytidine [cytosol] + H+ [cytosol] + Phosphate [cytosol]
   Genes: MMSYN1_0008 and MMSYN1_0009 and MMSYN1_0010 and MMSYN1_0011

14. DURIabc
   ATP [cytosol] + Deoxyuridine [extracellular space] + H2O [cytosol] => ADP [cytosol] + Deoxyuridine [cytosol] + H+ [cytosol] + Phosphate [cytosol]
   Genes: MMSYN1_0008 and MMSYN1_0009 and MMSYN1_0010 and MMSYN1_0011

15. THMDabc
   ATP [cytosol] + H2O [cytosol] + Thymidine [extracellular space] => ADP [cytosol] + H+ [cytosol] + Phosphate [cytosol] + Thymidine [cytosol]
   Genes: MMSYN1_0008 and MMSYN1_0009 and MMSYN1_0010 and MMSYN1_0011

16. ADNabc
   Adenosine [extracellular space] + ATP [cytosol] + H2O [cytosol] => Adenosine [cytosol] + ADP [cytosol] + H+ [cytosol] + Phosphate [cytosol]
   Genes: MMSYN1_0008 and MMSYN1_0009 and MMSYN1_0010 and MMSYN1_0011

17. DADNabc
   ATP [cytosol] + Deoxyadenosine [extracellular space] + H2O [cytosol] => ADP [cytosol] + Deoxyadenosine [cytosol] + H+ [cytosol] + Phosphate [cytosol]
   Genes: MMSYN1_0008 and MMSYN1_0009 and MMSYN1_0010 and MMSYN1_0011

18. GSNabc
   ATP [cytosol] + Guanosine [extracellular space] + H2O [cytosol] => ADP [cytosol] + Guanosine [cytosol] + H+ [cytosol] + Phosphate [cytosol]
   Genes: MMSYN1_0008 and MMSYN1_0009 and MMSYN1_0010 and MMSYN1_0011

19. DGSNabc
   ATP [cytosol] + Deoxyguanosine [extracellular space] + H2O [cytosol] => ADP [cytosol] + Deoxyguanosine [cytosol] + H+ [cytosol] + Phosphate [cytosol]
   Genes: MMSYN1_0008 and MMSYN1_0009 and MMSYN1_0010 and MMSYN1_0011

20. Uracil transport in via proton symport
   H+ [extracellular space] + Uracil [extracellular space] => H+ [cytosol] + Uracil [cytosol]

21. Magnesium transport via ABC system, EC 3.6.3.2
   ATP [cytosol] + H2O [cytosol] + Magnesium [extracellular space] => ADP [cytosol] + H+ [cytosol] + Magnesium [cytosol] + Phosphate [cytosol]
   Genes: MMSYN1_0787

22. CLt
   Chloride [extracellular space] => Chloride [cytosol]

23. Phosphate transport via ABC system, EC 3.6.3.27
   ATP [cytosol] + H2O [cytosol] + Phosphate [extracellular space] => ADP [cytosol] + H+ [cytosol] + 2 Phosphate [cytosol]
   Genes: MMSYN1_0425 and MMSYN1_0426 and MMSYN1_0427

24. ARG4abc
   Tetra-L-arginine [extracellular space] + ATP [cytosol] + H2O [cytosol] => ADP [cytosol] + Tetra-L-arginine [cytosol] + H+ [cytosol] + Phosphate [cytosol]
   Genes: MMSYN1_0165 and MMSYN1_0166 and MMSYN1_0167 and MMSYN1_0168 and MMSYN1_0169

25. ASP4abc
   Tetra-L-aspartate [extracellular space] + ATP [cytosol] + H2O [cytosol] => ADP [cytosol] + Tetra-L-aspartate [cytosol] + H+ [cytosol] + Phosphate [cytosol]
   Genes: MMSYN1_0165 and MMSYN1_0166 and MMSYN1_0167 and MMSYN1_0168 and MMSYN1_0169

26. GLU4abc
   ATP [cytosol] + Tetra-L-glutamate [extracellular space] + H2O [cytosol] => ADP [cytosol] + Tetra-L-glutamate [cytosol] + H+ [cytosol] + Phosphate [cytosol]
   Genes: MMSYN1_0165 and MMSYN1_0166 and MMSYN1_0167 and MMSYN1_0168 and MMSYN1_0169

27. GLY4abc
   ATP [cytosol] + Tetra-glycine [extracellular space] + H2O [cytosol] => ADP [cytosol] + Tetra-glycine [cytosol] + H+ [cytosol] + Phosphate [cytosol]
   Genes: MMSYN1_0165 and MMSYN1_0166 and MMSYN1_0167 and MMSYN1_0168 and MMSYN1_0169

28. ISO4abc
   ATP [cytosol] + H2O [cytosol] + Tetra-L-isoleucine [extracellular space] => ADP [cytosol] + H+ [cytosol] + Tetra-L-isoleucine [cytosol] + Phosphate [cytosol]
   Genes: MMSYN1_0165 and MMSYN1_0166 and MMSYN1_0167 and MMSYN1_0168 and MMSYN1_0169

29. ALA4abc
   Tetra-L-alanine [extracellular space] + ATP [cytosol] + H2O [cytosol] => ADP [cytosol] + Tetra-L-alanine [cytosol] + H+ [cytosol] + Phosphate [cytosol]
   Genes: MMSYN1_0165 and MMSYN1_0166 and MMSYN1_0167 and MMSYN1_0168 and MMSYN1_0169

30. ASN4abc
   Tetra-L-asparagine [extracellular space] + ATP [cytosol] + H2O [cytosol] => ADP [cytosol] + Tetra-L-asparagine [cytosol] + H+ [cytosol] + Phosphate [cytosol]
   Genes: MMSYN1_0165 and MMSYN1_0166 and MMSYN1_0167 and MMSYN1_0168 and MMSYN1_0169

31. LEU4abc
   ATP [cytosol] + H2O [cytosol] + Tetra-L-leucine [extracellular space] => ADP [cytosol] + H+ [cytosol] + Tetra-L-leucine [cytosol] + Phosphate [cytosol]
   Genes: MMSYN1_0165 and MMSYN1_0166 and MMSYN1_0167 and MMSYN1_0168 and MMSYN1_0169

32. GLN4abc
   ATP [cytosol] + Tetra-L-glutamine [extracellular space] + H2O [cytosol] => ADP [cytosol] + Tetra-L-glutamine [cytosol] + H+ [cytosol] + Phosphate [cytosol]
   Genes: MMSYN1_0165 and MMSYN1_0166 and MMSYN1_0167 and MMSYN1_0168 and MMSYN1_0169

33. HIS4abc
   ATP [cytosol] + H2O [cytosol] + Tetra-L-histidine [extracellular space] => ADP [cytosol] + H+ [cytosol] + Tetra-L-histidine [cytosol] + Phosphate [cytosol]
   Genes: MMSYN1_0165 and MMSYN1_0166 and MMSYN1_0167 and MMSYN1_0168 and MMSYN1_0169

34. LYS4abc
   ATP [cytosol] + H2O [cytosol] + Tetra-L-lysine [extracellular space] => ADP [cytosol] + H+ [cytosol] + Tetra-L-lysine [cytosol] + Phosphate [cytosol]
   Genes: MMSYN1_0165 and MMSYN1_0166 and MMSYN1_0167 and MMSYN1_0168 and MMSYN1_0169

35. PRO4abc
   ATP [cytosol] + H2O [cytosol] + Tetra-L-proline [extracellular space] => ADP [cytosol] + H+ [cytosol] + Phosphate [cytosol] + Tetra-L-proline [cytosol]
   Genes: MMSYN1_0165 and MMSYN1_0166 and MMSYN1_0167 and MMSYN1_0168 and MMSYN1_0169

36. PHE4abc
   ATP [cytosol] + H2O [cytosol] + Tetra-L-phenylalanine [extracellular space] => ADP [cytosol] + H+ [cytosol] + Tetra-L-phenylalanine [cytosol] + Phosphate [cytosol]
   Genes: MMSYN1_0165 and MMSYN1_0166 and MMSYN1_0167 and MMSYN1_0168 and MMSYN1_0169

37. THR4abc
   ATP [cytosol] + H2O [cytosol] + Tetra-L-threonine [extracellular space] => ADP [cytosol] + H+ [cytosol] + Phosphate [cytosol] + Tetra-L-threonine [cytosol]
   Genes: MMSYN1_0165 and MMSYN1_0166 and MMSYN1_0167 and MMSYN1_0168 and MMSYN1_0169

38. TRP4abc
   ATP [cytosol] + H2O [cytosol] + Tetra-L-tryptophan [extracellular space] => ADP [cytosol] + H+ [cytosol] + Phosphate [cytosol] + Tetra-L-tryptophan [cytosol]
   Genes: MMSYN1_0165 and MMSYN1_0166 and MMSYN1_0167 and MMSYN1_0168 and MMSYN1_0169

39. TYR4abc
   ATP [cytosol] + H2O [cytosol] + Tetra-L-tyrosine [extracellular space] => ADP [cytosol] + H+ [cytosol] + Phosphate [cytosol] + Tetra-L-tyrosine [cytosol]
   Genes: MMSYN1_0165 and MMSYN1_0166 and MMSYN1_0167 and MMSYN1_0168 and MMSYN1_0169

40. VAL4abc
   ATP [cytosol] + H2O [cytosol] + Tetra-L-valine [extracellular space] => ADP [cytosol] + H+ [cytosol] + Phosphate [cytosol] + Tetra-L-valine [cytosol]
   Genes: MMSYN1_0165 and MMSYN1_0166 and MMSYN1_0167 and MMSYN1_0168 and MMSYN1_0169

41. SER4abc
   ATP [cytosol] + H2O [cytosol] + Tetra-L-serine [extracellular space] => ADP [cytosol] + H+ [cytosol] + Phosphate [cytosol] + Tetra-L-serine [cytosol]
   Genes: MMSYN1_0165 and MMSYN1_0166 and MMSYN1_0167 and MMSYN1_0168 and MMSYN1_0169

42. MET4abc
   ATP [cytosol] + H2O [cytosol] + Tetra-L-methionine [extracellular space] => ADP [cytosol] + H+ [cytosol] + Tetra-L-methionine [cytosol] + Phosphate [cytosol]
   Genes: MMSYN1_0165 and MMSYN1_0166 and MMSYN1_0167 and MMSYN1_0168 and MMSYN1_0169

43. ASPt2pr
   L-Aspartate [extracellular space] + 2 H+ [extracellular space] => L-Aspartate [cytosol] + 2 H+ [cytosol]
   Genes: MMSYN1_0886

44. GLUt2pr
   L-Glutamate [extracellular space] + 2 H+ [extracellular space] => L-Glutamate [cytosol] + 2 H+ [cytosol]
   Genes: MMSYN1_0886

45. ISOt2r
   H+ [extracellular space] + L-Isoleucine [extracellular space] => H+ [cytosol] + L-Isoleucine [cytosol]
   Genes: MMSYN1_0876 or MMSYN1_0878

46. L asparagine reversible transport via proton symport
   L-Asparagine [extracellular space] + H+ [extracellular space] => L-Asparagine [cytosol] + H+ [cytosol]
   Genes: MMSYN1_0876 or MMSYN1_0878

47. L leucine reversible transport via proton symport
   H+ [extracellular space] + L-Leucine [extracellular space] => H+ [cytosol] + L-Leucine [cytosol]
   Genes: MMSYN1_0876 or MMSYN1_0878

48. L histidine reversible transport via proton symport
   H+ [extracellular space] + L-Histidine [extracellular space] => H+ [cytosol] + L-Histidine [cytosol]
   Genes: MMSYN1_0876 or MMSYN1_0878

49. L phenylalanine reversible transport via proton symport
   H+ [extracellular space] + L-Phenylalanine [extracellular space] => H+ [cytosol] + L-Phenylalanine [cytosol]
   Genes: MMSYN1_0876 or MMSYN1_0878

50. L threonine reversible transport via proton symport
   H+ [extracellular space] + L-Threonine [extracellular space] => H+ [cytosol] + L-Threonine [cytosol]
   Genes: MMSYN1_0876 or MMSYN1_0878

51. L tryptophan reversible transport via proton symport
   H+ [extracellular space] + L-Tryptophan [extracellular space] => H+ [cytosol] + L-Tryptophan [cytosol]
   Genes: MMSYN1_0876 or MMSYN1_0878

52. L tyrosine reversible transport via proton symport
   H+ [extracellular space] + L-Tyrosine [extracellular space] => H+ [cytosol] + L-Tyrosine [cytosol]
   Genes: MMSYN1_0876 or MMSYN1_0878

53. L valine reversible transport via proton symport
   H+ [extracellular space] + L-Valine [extracellular space] => H+ [cytosol] + L-Valine [cytosol]
   Genes: MMSYN1_0876 or MMSYN1_0878

54. L serine reversible transport via proton symport
   H+ [extracellular space] + L-Serine [extracellular space] => H+ [cytosol] + L-Serine [cytosol]
   Genes: MMSYN1_0876 or MMSYN1_0878

55. NH3t
   NH3 [extracellular space] <=> NH3 [cytosol]